Organism: Fermentimonas caenicola, genome GCA_000953535.1 (Bacteroidota); 3 of 11 orthologous groups of one pathway present.

- ThiH, 2-iminoacetate synthase ThiH (COG1060; EC 4.1.99.19): ING2E5B_2403 (CEA17128.1, 473 aa)
  L-tyrosine + S-adenosyl-L-methionine + NADPH = 2-iminoacetate + 4-methylphenol + 5'-deoxyadenosine + L-methionine + NADP(+)
- ThiL, Thiamine monophosphate kinase (COG0611; EC 2.7.4.16): ING2E5B_0103 (CEA14790.1, 354 aa)
  thiamine phosphate + ATP = thiamine diphosphate + ADP
- ThiN, Thiamine pyrophosphokinase (COG1564; EC 2.7.6.2): ING2E5B_1734 (CEA16480.1, 209 aa)
  thiamine + ATP = thiamine diphosphate + AMP + H(+)
Not found in this genome: ThiC (COG0422), ThiD (COG0351), ThiS (COG2104), ThiE (COG0352), ThiI (COG0301), ThiG (COG2022), ThiM (COG2145), ThiR (COG1992)

Pathway or system: Thiamine biosynthesis.
